# Base excision repair - Helicobacter pylori 26695
KEGG pathway hpy03410
Organism: Helicobacter pylori 26695 (Prokaryotes > Bacteria > Campylobacterota > Helicobacter)
Genes are placed on KEGG's reference pathway by orthology. The organism may not use every step.
Class: Genetic Information Processing > Replication and repair

Base excision repair (BER) is the predominant DNA damage repair pathway for the processing of small base lesions, derived from oxidation and alkylation damages. BER is normally defined as DNA repair initiated by lesion-specific DNA glycosylases and completed by either of the two sub-pathways: short-patch BER where only one nucleotide is replaced and long-patch BER where 2-13 nucleotides are replaced. Each sub-pathway of BER relies on the formation of protein complexes that assemble at the site of the DNA lesion and facilitate repair in a coordinated fashion. This process of complex formation appears to provide an increase in specificity and efficiency to the BER pathway, thereby facilitating the maintenance of genome integrity by preventing the accumulation of highly toxic repair intermediates.

Genes:
* HP_0585: endonuclease III (nth) [K10773; EC 3.2.2.-, 4.2.99.18]
* HP_1347: uracil-DNA glycosylase (ung) [K03648; EC 3.2.2.27]
* HP_0142: A/G-specific adenine glycosylase (mutY) [K03575; EC 3.2.2.31]
* HP_0650: predicted coding region HP0650 [K21929; EC 3.2.2.27]
* HP_1526: exodeoxyribonuclease (lexA) [K01142; EC 3.1.11.2]
* HP_0348: single-stranded-DNA-specific exonuclease (recJ) [K07462; EC 3.1.-.-]
* HP_0615: DNA ligase (lig) [K01972; EC 6.5.1.2]
